Target: ADCY6
Organism: Homo sapiens
Evidence: text mining, prediction, high-throughput screens or automatic expansion of pathway diagrams; not curated as such by hand
Identifier: O43306
Protein name: Adenylate cyclase type 6

Text-mined or predicted regulation:
CDK1 (Cyclin-dependent kinase 1) acts on ADCY6 [NetworKIN; PMID 17570479]
GSK3B (Glycogen synthase kinase-3 beta) acts on ADCY6 [NetworKIN; PMID 17570479]
MAPK1 (Mitogen-activated protein kinase 1) acts on ADCY6 [NetworKIN; PMID 17570479]
MAPK8 (Mitogen-activated protein kinase 8) acts on ADCY6 [NetworKIN; PMID 17570479]
Transcription factors without a cited paper, each regulates transcription of ADCY6: CTCF, EGR1, ESR1, HNF4A, PRDM14, STAT1, TFAP2C [PAZAR, DoRothEA confidence D]
Phosphorylation at Ser54 by CDK1 [KEA; PMID 17570479]; GSK3B [KEA; PMID 17570479]; MAPK1 [KEA; PMID 17570479]; MAPK8 [KEA; PMID 17570479]